UMP biosynthesis I

Organism: Zea mays Oh7B
Source: MaizeGDB_E2P2_Oh7B E2P2 pathway table (computationally predicted pathway/genome database)

Identifier: PWY-5686
Synonyms: uridine-5'-phosphate biosynthesis I; de novo biosynthesis of uridine-5'-phosphate I; de novo biosynthesis of uridine-5'-monophosphate I
Pathway class: UMP Biosynthesis
Linked pathways: UMP -> UTP and CTP de novo biosynthesis; L-aspartate -> L-aspartate biosynthesis; L-glutamine -> L-glutamine biosynthesis I
Evidence in the reference record: experimental

Summary (from the reference record of this pathway):
General background: Besides purines (see superpathway of purine nucleotides de novo biosynthesis I) pyrimidines represent the other class of nucleotides found in all living organisms. Pyrimidines belong to the most important cellular components involved in growth, development and reproduction of plants as well as a large number of essential metabolic progressions such as interconversions from sugar to polysaccharides to glycoproteins and phospholipids [PMID 12369616] [PMID 14977572] [PMID 16024685] [PMID 16669783]. The de novo biosynthesis of pyrimidine nucleotide (this pathway) appears to be one of the most ancient biochemical pathways as it is evolutionary conserved in all species. Although the enzymatic steps in this pathway are conserved throughout all living beings some differences in the enzymes are perceptible between plants and other organisms. While in plants the first three steps are catalyzed by three different proteins such as in bacteria mammals proceed via one multifunctional protein, i.e. CAD (Carbamoylphosphate/synthase-Aspartate/transcarbamoylase-Dihydroorotase) [PMID 8619816]. But then, the last two steps of the pathway are carried out by a bi-functional enzyme in plants and mammals (UMP synthetase) [PMID 2876681] [PMID 9490773] whereas bacteria express two separate proteins for that purpose. Insofar, the plant pathway in terms of enzymes resembles a chimera between prokaryotes and other eukaryotic organisms. All the enzymatic steps but one takes place in the chloroplast [PMID 16664505]. The one exception is the reaction catalyzed by dihydroorotate dehydrogenase, forming orotate (OA) from dihydroorotate (DHO) that has been found to occur in the mitochondria. Therefore the de novo pyrimidine biosynthesis pathway is distributed between two different subcellular locations implying the involvement of transporters. These transporters have to organize the transport of DHO into and OR out of the mitochondria to provide the UMP synthase with the substrate for the final reaction that forms UMP. So far, none of those transporters have been identified yet but recent research concerning a large family of nucleoside transporters in Arabidopsis thaliana indicate that some of them may be functional complementary to transporters involved in yeast pyrimidine metabolism such as the yeast uracil permease [PMID 12810710]. About the pathway: The de novo pyrimidine nucleotide biosynthetic pathway comprises of six enzymatic steps converting carbamoyl phosphate (CP), aspartate and 5-phosphoribosyl-1-pyrophosphate (PRPP) to the first pyrimidin, i.e. uridine-5'-monophosphate (UMP). The first enzyme, carbamoylphosphate synthase (CPSase) forms carbamoyl-phosphate which is not only an intermediate of pyrimidine synthesis but also a precursor for arginine biosynthesis I (via L-ornithine). The CPAse in plants consists of two subunits which are encoded by different genes. The small subunit (CarA - At3g27740) of CPAse exhibits glutamine amidotransferase activity (EC 6.3.5.5) whereas the large subunit (CarB - At1g29900) catalyzes the CPAse reaction (see ammonium + CO2 + 2 ATP + H2O → carbamoyl-phosphate + 2 ADP + phosphate + 3 H+) and is discussed as having regulatory properties. However, the enzyme has not yet been isolated and functionally characterized in Arabidosis. The next step catalyzed by aspartate transcarbamoylase (ATCase) condensates CP with aspartate and forms carbamoylaspartate (CA) [PMID 8041358] which is cyclizised in the following reaction top form the pyrimidine ring in dihydroorotate. The cDNA of Arabidopsis thaliana encoding for the corresponding enzyme, i.e. dihydroorotase has been isolated but remains to be characterized. The dihydroorotic dehydrogenase, the enzyme oxidizing dihydroorotate to yield orotate has been identified in Arabidopsis by functional complementation of auxotrophic yeast mutants [PMID 1303803] and its purified form shown to be structurally and biochemically different from the corresponding animal enzyme [PMID 12372626]. The final two steps, the condensation of orotate with PRPP forming orotidine 5'-monophosphate (OMP) followed by the decarboylation or OMP to finally form UMP is carried out by the bi-functional UMP synthase. The gene encoding this enzyme merges orotate phosphoribosyltransferase activity (5'-domain) and orotidylate decarboxylase acitivity (3'-domain) which has been shown by functional complementation in yeast mutants deficient in either one of those activities [PMID 8041358]. This step is considered as the rate-limiting step of the overall de novo biosynthesis of pyrimidine nucleotides [PMID 9490773].

Reaction steps:
1. 2 ATP + L-glutamine + hydrogen carbonate + H2O => L-glutamate + carbamoyl phosphate + 2 ADP + phosphate + 2 H+ (EC 6.3.5.5; CARBPSYN-RXN)
   enzyme: carbamoyl-phosphate synthase (glutamine-hydrolyzing), encoded by Zm00038ab163370, Zm00038ab191350, Zm00038ab257180, Zm00038ab365330
2. L-aspartate + carbamoyl phosphate => H+ + N-carbamoyl-L-aspartate + phosphate (EC 2.1.3.2; ASPCARBTRANS-RXN)
   enzyme: aspartate carbamoyltransferase, encoded by Zm00038ab180390, Zm00038ab423040
3. H+ + N-carbamoyl-L-aspartate => (S)-dihydroorotate + H2O (EC 3.5.2.3; DIHYDROOROT-RXN)
   enzyme: dihydroorotase, encoded by Zm00038ab155970
4. an electron-transfer quinone + (S)-dihydroorotate [in] => an electron-transfer quinol + orotate [in] (EC 1.3.5.2; DIHYDROOROTATE-DEHYDROGENASE-RXN; location: inner membrane (sensu Gram-negative Bacteria))
   enzyme: dihydroorotate dehydrogenase (quinone), encoded by Zm00038ab444190
5. 5-phospho-α-D-ribose 1-diphosphate + orotate => orotidine 5'-phosphate + diphosphate (EC 2.4.2.10; OROPRIBTRANS-RXN)
   enzyme: orotate phosphoribosyltransferase, encoded by Zm00038ab143710, Zm00038ab143720, Zm00038ab285890, Zm00038ab371290
6. orotidine 5'-phosphate + H+ => UMP + CO2 (EC 4.1.1.23; OROTPDECARB-RXN)
   enzyme: orotidine-5'-phosphate decarboxylase, encoded by Zm00038ab143710, Zm00038ab143720, Zm00038ab285890, Zm00038ab371290

Genes (12): Zm00038ab163370, Zm00038ab191350, Zm00038ab257180, Zm00038ab365330, Zm00038ab180390, Zm00038ab423040, Zm00038ab155970, Zm00038ab444190, Zm00038ab143710, Zm00038ab143720, Zm00038ab285890, Zm00038ab371290
